# Coenzyme metabolism > coenzyme A metabolism > dephospho-coenzyme-A kinase

Organism: Solanum tuberosum
Source: MapMan bin assignment (Mercator4 v7, UniTato)

Genes assigned to this bin (2):
- Soltu.DM.11G010590
- Soltu.DM.11G010570

Identifier: 7.4.6
Parent bin: Coenzyme metabolism > coenzyme A metabolism
